Organism: Shigella dysenteriae Sd197. Proteins placed by automatic annotation (unreviewed entries).

Sub-pathway: menaquinol from 1,4-dihydroxy-2-naphthoate
Step 1 of 2: 1,4-dihydroxy-2-naphthoate polyprenyltransferase (EC 2.5.1.74). Genes: menA (SDY_3807, Q32AA3)
  an all-trans-polyprenyl diphosphate + 1,4-dihydroxy-2-naphthoate + H(+) = a 2-demethylmenaquinol + CO2 + diphosphate [RHEA:26478]

Not placed at a step:
Member: o-succinylbenzoate--CoA ligase (EC 6.2.1.26). Genes: menE (SDY_2456, Q32DS8)
  2-succinylbenzoate + ATP + CoA = 2-succinylbenzoyl-CoA + AMP + diphosphate [RHEA:17009]
Member: 1,4-dihydroxy-2-naphthoyl-CoA hydrolase (EC 3.1.2.28). Genes: menI (SDY_1674, Q32FW0)
  1,4-dihydroxy-2-naphthoyl-CoA + H2O = 1,4-dihydroxy-2-naphthoate + CoA + H(+) [RHEA:26309]
Member: 1,4-dihydroxy-2-naphthoyl-CoA synthase (EC 4.1.3.36). Genes: menB (SDY_2458, Q32DS6)
  2-succinylbenzoyl-CoA + H(+) = 1,4-dihydroxy-2-naphthoyl-CoA + H2O [RHEA:26562]

Pathway: menaquinone biosynthesis (quinol/quinone metabolism) in Shigella dysenteriae Sd197.
